L-cysteine biosynthesis in Melaminivora suipulveris

Class: Amino-acid biosynthesis. Proteins placed by automatic annotation (unreviewed entries).

Sub-pathway: L-cysteine from L-serine
Step 2 of 2: cysteine synthase (EC 2.5.1.47). Genes: cysK (C6568_11670, A0A2R3QDI2), C6568_14510 (A0A2R3QEV6)
  O-acetyl-L-serine + hydrogen sulfide = L-cysteine + acetate [RHEA:14829]
